Receptor: ADGRG6
Organism: Ovis aries

Ligands in cell-cell communication lists:
- COL4A1: listed by ConnectomeDB2025; inferred from the human pair; PMID 25118328
- COL4A2: listed by ConnectomeDB2025; inferred from the human pair; PMID 25118328
- COL4A3: listed by ConnectomeDB2025; inferred from the human pair; PMID 25118328
- COL4A4: listed by ConnectomeDB2025; inferred from the human pair; PMID 25118328
- COL4A5: listed by ConnectomeDB2025; inferred from the human pair; PMID 25118328
- COL4A6: listed by ConnectomeDB2025; inferred from the human pair; PMID 25118328
- LAMA2: listed by ConnectomeDB2025; inferred from the human pair; PMID 25695270
- PRNP (Major prion protein): listed by ConnectomeDB2025; inferred from the human pair; PMID 27501152